Mitochondrial fatty acid beta-oxidation in Certhia familiaris

Class: Lipid metabolism. Proteins placed by automatic annotation (unreviewed entries).

Member: long-chain-acyl-CoA dehydrogenase (EC 1.3.8.8). Genes: Acadl (CERFAM_R04223, A0A851S4U6)
  hexanoyl-CoA + oxidized [electron-transfer flavoprotein] + H(+) = (2E)-hexenoyl-CoA + reduced [electron-transfer flavoprotein] [RHEA:43464]
  tetradecanoyl-CoA + oxidized [electron-transfer flavoprotein] + H(+) = (2E)-tetradecenoyl-CoA + reduced [electron-transfer flavoprotein] [RHEA:47316]
  oxidized [electron-transfer flavoprotein] + hexadecanoyl-CoA + H(+) = (2E)-hexadecenoyl-CoA + reduced [electron-transfer flavoprotein] [RHEA:43448]
  dodecanoyl-CoA + oxidized [electron-transfer flavoprotein] + H(+) = (2E)-dodecenoyl-CoA + reduced [electron-transfer flavoprotein] [RHEA:47296]
  decanoyl-CoA + oxidized [electron-transfer flavoprotein] + H(+) = (2E)-decenoyl-CoA + reduced [electron-transfer flavoprotein] [RHEA:48176]
  octanoyl-CoA + oxidized [electron-transfer flavoprotein] + H(+) = (2E)-octenoyl-CoA + reduced [electron-transfer flavoprotein] [RHEA:48180]
  a long-chain 2,3-saturated fatty acyl-CoA + oxidized [electron-transfer flavoprotein] + H(+) = a long-chain (2E)-enoyl-CoA + reduced [electron-transfer flavoprotein] [RHEA:17721]
  octadecanoyl-CoA + oxidized [electron-transfer flavoprotein] + H(+) = (2E)-octadecenoyl-CoA + reduced [electron-transfer flavoprotein] [RHEA:47240]
  oxidized [electron-transfer flavoprotein] + (9Z)-octadecenoyl-CoA + H(+) = (2E,9Z)-octadecadienoyl-CoA + reduced [electron-transfer flavoprotein] [RHEA:47300]
  eicosanoyl-CoA + oxidized [electron-transfer flavoprotein] + H(+) = (2E)-eicosenoyl-CoA + reduced [electron-transfer flavoprotein] [RHEA:47236]
  docosanoyl-CoA + oxidized [electron-transfer flavoprotein] + H(+) = (2E)-docosenoyl-CoA + reduced [electron-transfer flavoprotein] [RHEA:47228]
  (5Z)-tetradecenoyl-CoA + oxidized [electron-transfer flavoprotein] + H(+) = (2E,5Z)-tetradecadienoyl-CoA + reduced [electron-transfer flavoprotein] [RHEA:47448]
  tetracosanoyl-CoA + oxidized [electron-transfer flavoprotein] + H(+) = (2E)-tetracosenoyl-CoA + reduced [electron-transfer flavoprotein] [RHEA:47232]
